Transport, Outer Membrane Porin in Carboxydothermus pertinax Ug1
Subsystem of EMBL GEMs Carboxydothermus pertinax Ug1, a genome-scale metabolic model of Carboxydothermus pertinax Ug1. It holds 62 reactions and 1 gene.
The model file names no subsystems; reactions are grouped by the subsystem or pathway that their identifiers have in BiGG, VMH, KEGG or MetaCyc, so a group may be only a fragment of its pathway.

- 4-Hydroxy-benzyl alcohol [extracellular space] <=> 4-Hydroxy-benzyl alcohol [periplasm]. 4-hydroxy-benzyl alcohol transport via diffusion (extracellular to periplasm), encoded by WP_075859013.1.
- Acetate [extracellular space] <=> Acetate [periplasm]. Acetate transport via diffusion (extracellular to periplasm), encoded by WP_075859013.1.
- Adenine [extracellular space] <=> Adenine [periplasm]. Adenine transport via diffusion (extracellular to periplasm), no gene assigned.
- L-Alanine [extracellular space] <=> L-Alanine [periplasm]. L-alanine transport via diffusion (extracellular to periplasm), no gene assigned.
- N-Acetyl-D-glucosamine(anhydrous)N-Acetylmuramic acid [extracellular space] <=> N-Acetyl-D-glucosamine(anhydrous)N-Acetylmuramic acid [periplasm]. GlcNAc-anhMurNAc transport via diffusion (extracellular to periplasm), no gene assigned.
- Arsenite [extracellular space] <=> Arsenite [periplasm]. Arsenite transport via diffusion (extracellular to periplasm), no gene assigned.
- L-Aspartate [extracellular space] <=> L-Aspartate [periplasm]. L-aspartate transport via diffusion (extracellular to periplasm), no gene assigned.
- Beta-Alanine [extracellular space] <=> Beta-Alanine [periplasm]. Beta-alanine transport via diffusion (extracellular to periplasm), no gene assigned.
- Butyrate (n-C4:0) [extracellular space] <=> Butyrate (n-C4:0) [periplasm]. Butyrate transport via diffusion (extracellular to periplasm), encoded by WP_075859013.1.
- Calcium [extracellular space] <=> Calcium [periplasm]. Calcium (Ca+2) transport via diffusion (extracellular to periplasm) (EC 3.6.3.8), encoded by WP_075859013.1.
- Cadmium [extracellular space] <=> Cadmium [periplasm]. Cadmium (Cd+2) transport via diffusion (extracellular to periplasm), encoded by WP_075859013.1.
- Chloride [extracellular space] <=> Chloride [periplasm]. Chloride (Cl-1) transport via diffusion (extracellular to periplasm), encoded by WP_075859013.1.
- CO2 [extracellular space] <=> CO2 [periplasm]. CO2 transport via diffusion (extracellular to periplasm), encoded by WP_075859013.1.
- Co2+ [extracellular space] <=> Co2+ [periplasm]. Cobalt (Co+2) transport via diffusion (extracellular to periplasm), encoded by WP_075859013.1.
- Cu2+ [extracellular space] <=> Cu2+ [periplasm]. Copper (Cu+2) transport via diffusion (extracellular to periplasm), encoded by WP_075859013.1.
- Cu+ [extracellular space] <=> Cu+ [periplasm]. Copper (Cu+1) transport via diffusion (extracellular to periplasm), encoded by WP_075859013.1.
- Decanoate (n-C10:0) [extracellular space] <=> Decanoate (n-C10:0) [periplasm]. Decanoate transport via diffusion (extracellular to periplasm), no gene assigned.
- D-Lactate [extracellular space] <=> D-Lactate [periplasm]. D-lactate transport via diffusion (extracellular to periplasm), no gene assigned.
- D-Serine [extracellular space] <=> D-Serine [periplasm]. D-serine transport via diffusion (extracellular to periplasm), no gene assigned.
- Ethanol [extracellular space] <=> Ethanol [periplasm]. Ethanol transport via diffusion (extracellular to periplasm), encoded by WP_075859013.1.
- Fe2+ [extracellular space] <=> Fe2+ [periplasm]. Iron (II) transport via diffusion (extracellular to periplasm), encoded by WP_075859013.1.
- Fe3+ [extracellular space] <=> Fe3+ [periplasm]. Iron (III) transport via diffusion (extracellular to periplasm), encoded by WP_075859013.1.
- Formate [extracellular space] <=> Formate [periplasm]. Formate transport via diffusion (extracellular to periplasm), encoded by WP_075859013.1.
- Fumarate [extracellular space] <=> Fumarate [periplasm]. Fumarate transport via diffusion (extracellular to periplasm), no gene assigned.
- Sn-Glycero-3-phosphoethanolamine [extracellular space] <=> Sn-Glycero-3-phosphoethanolamine [periplasm]. Glycero-3-phosphoethanolamine transport via diffusion (extracellular to periplasm), no gene assigned.
- D-Glucuronate [extracellular space] <=> D-Glucuronate [periplasm]. D-glucuronat transport via diffusion (extracellular to periplasm), encoded by WP_075859013.1.
- Glycerol [extracellular space] <=> Glycerol [periplasm]. Glycerol transport via diffusion (extracellular to periplasm), encoded by WP_075859013.1.
- Glycine [extracellular space] <=> Glycine [periplasm]. Glycine transport via diffusion (extracellular to periplasm), no gene assigned.
- H2O [extracellular space] <=> H2O [periplasm]. H2O transport via diffusion (extracellular to periplasm), encoded by WP_075859013.1 (can also be spontaneous).
- Hydrogen sulfide [extracellular space] <=> Hydrogen sulfide [periplasm]. H2s transport via diffusion (extracellular to periplasm), no gene assigned.
- H2 [extracellular space] <=> H2 [periplasm]. Hydrogen transport via diffusion (extracellular to periplasm), encoded by WP_075859013.1.
- 3-(3-hydroxy-phenyl)propionate [extracellular space] <=> 3-(3-hydroxy-phenyl)propionate [periplasm]. 3-(3-hydroxyphenyl)propionate transport via diffusion (extracellular to periplasm), no gene assigned.
- H+ [extracellular space] <=> H+ [periplasm]. Proton transport via diffusion (extracellular to periplasm), encoded by WP_075859013.1.
- Hexanoate (n-C6:0) [extracellular space] <=> Hexanoate (n-C6:0) [periplasm]. Hexanoate transport via diffusion (extracellular to periplasm), no gene assigned.
- Hypoxanthine [extracellular space] <=> Hypoxanthine [periplasm]. Hypoxanthine transport via diffusion (extracellular to periplasm), encoded by WP_075859013.1.
- L-Isoleucine [extracellular space] <=> L-Isoleucine [periplasm]. L-isoleucine transport via diffusion (extracellular to periplasm), encoded by WP_075859013.1.
- L-Leucine [extracellular space] <=> L-Leucine [periplasm]. L-leucine transport via diffusion (extracellular to periplasm), encoded by WP_075859013.1.
- L-Lactate [extracellular space] <=> L-Lactate [periplasm]. L-lactate transport via diffusion (extracellular to periplasm), no gene assigned.
- D-Malate [extracellular space] <=> D-Malate [periplasm]. D-Malate transport via diffusion (extracellular to periplasm), no gene assigned.
- Methanol [extracellular space] <=> Methanol [periplasm]. Methanol transport via diffusion (extracellular to periplasm), encoded by WP_075859013.1.
- Magnesium [extracellular space] <=> Magnesium [periplasm]. Magnesium (Mg+2) transport via diffusion (extracellular to periplasm), encoded by WP_075859013.1.
- Mn2+ [extracellular space] <=> Mn2+ [periplasm]. Manganese (Mn+2) transport via diffusion (extracellular to periplasm), encoded by WP_075859013.1.
- Molybdate [extracellular space] <=> Molybdate [periplasm]. Molybdate transport via diffusion (extracellular to periplasm), encoded by WP_075859013.1.
- Nitrous oxide [extracellular space] <=> Nitrous oxide [periplasm]. Nitrious oxide transport via diffusion (extracellular to periplasm), no gene assigned.
- Sodium [extracellular space] <=> Sodium [periplasm]. Sodium transport via diffusion (extracellular to periplasm), encoded by WP_075859013.1.
- Ammonium [extracellular space] <=> Ammonium [periplasm]. Ammonia transport via diffusion (extracellular to periplasm), encoded by WP_075859013.1 (can also be spontaneous).
- Nickel [extracellular space] <=> Nickel [periplasm]. Nickel transport via diffusion (extracellular to periplasm), encoded by WP_075859013.1.
- Nitrite [extracellular space] <=> Nitrite [periplasm]. Nitrite transport via diffusion (extracellular to periplasm), encoded by WP_075859013.1.
- Nitrate [extracellular space] <=> Nitrate [periplasm]. Nitrate transport via diffusion (extracellular to periplasm), encoded by WP_075859013.1.
- Oxaloacetate [extracellular space] <=> Oxaloacetate [periplasm]. Oxaloacetate transport via diffusion extracellular to periplasm (EC 5.3.2.2), no gene assigned.
- Octanoate (n-C8:0) [extracellular space] <=> Octanoate (n-C8:0) [periplasm]. Octanoate transport via diffusion (extracellular to periplasm), no gene assigned.
- Orotate [extracellular space] <=> Orotate [periplasm]. Orotate transport via diffusion (extracellular to periplasm), no gene assigned.
- Phosphate [extracellular space] <=> Phosphate [periplasm]. Phosphate transport via diffusion (extracellular to periplasm), encoded by WP_075859013.1.
- Propionate (n-C3:0) [extracellular space] <=> Propionate (n-C3:0) [periplasm]. Propionate transport via diffusion, encoded by WP_075859013.1.
- Pyruvate [extracellular space] <=> Pyruvate [periplasm]. Pyruvate transport via diffusion (extracellular to periplasm), encoded by WP_075859013.1.
- Sulfite [extracellular space] <=> Sulfite [periplasm]. Sulfite transport via diffusion (extracellular to periplasm), encoded by WP_075859013.1.
- Sulfate [extracellular space] <=> Sulfate [periplasm]. Sulfate transport via diffusion (extracellular to periplasm), encoded by WP_075859013.1.
- Succinate [extracellular space] <=> Succinate [periplasm]. Succinate transport via diffusion (extracellular to periplasm), no gene assigned.
- Thiosulfate [extracellular space] <=> Thiosulfate [periplasm]. Thiosulfate transport via diffusion (extracellular to periplasm), encoded by WP_075859013.1.
- Uracil [extracellular space] <=> Uracil [periplasm]. Uracil transport via diffusion (extracellular to periplasm), no gene assigned.
- L-Valine [extracellular space] <=> L-Valine [periplasm]. L-valine transport via diffusion (extracellular to periplasm), encoded by WP_075859013.1.
- Zinc [extracellular space] <=> Zinc [periplasm]. Zinc (Zn+2) transport via diffusion (extracellular to periplasm), encoded by WP_075859013.1.